Cell wall organisation > cutin and suberin > alkyl-hydrocinnamate biosynthesis
Oryza sativa ssp. japonica, MapMan bin assignment (PLAZA 5.0)

Identifier: 21.9.2
Parent bin: Cell wall organisation > cutin and suberin
Child terms with annotated genes: Cell wall organisation > cutin and suberin > alkyl-hydrocinnamate biosynthesis > feruroyl-coenzyme A transferase (2)

Cell wall organisation > cutin and suberin > alkyl-hydrocinnamate biosynthesis > feruroyl-coenzyme A transferase (2):
- LOC4350569 (omega-hydroxypalmitate O-feruloyl transferase)
- LOC9266238 (omega-hydroxypalmitate O-feruloyl transferase)
